L-histidine degradation into L-glutamate in Rhodohalobacter barkolensis

Class: Amino-acid degradation. Proteins placed by automatic annotation (unreviewed entries).

Sub-pathway: N-formimidoyl-L-glutamate from L-histidine
Step 1 of 3: histidine ammonia-lyase (EC 4.3.1.3). Genes: hutH (CWD77_14390, A0A2N0VEG9)
  L-histidine = trans-urocanate + NH4(+) [RHEA:21232]
Step 2 of 3: urocanate hydratase (EC 4.2.1.49). Genes: hutU (CWD77_14375, A0A2N0VEH9)
  4-imidazolone-5-propanoate = trans-urocanate + H2O [RHEA:13101]
Step 3 of 3: imidazolonepropionase (EC 3.5.2.7). Genes: hutI (CWD77_14395, A0A2N0VEI5)
  4-imidazolone-5-propanoate + H2O = N-formimidoyl-L-glutamate [RHEA:23660]
